Organism: Morchella conica CCBAS932. Proteins placed by automatic annotation (unreviewed entries).

Member: 2-methoxy-6-polyprenyl-1,4-benzoquinol methylase (EC 2.1.1.201). Genes: COQ5 (P167DRAFT_533251, A0A3N4LBT0)
  a 2-methoxy-6-(all-trans-polyprenyl)benzene-1,4-diol + S-adenosyl-L-methionine = a 5-methoxy-2-methyl-3-(all-trans-polyprenyl)benzene-1,4-diol + S-adenosyl-L-homocysteine + H(+) [RHEA:28286]
Member: 3-demethylubiquinol 3-O-methyltransferase (EC 2.1.1.64); polyprenyldihydroxybenzoate methyltransferase (EC 2.1.1.114). Genes: COQ3 (P167DRAFT_515351, A0A3N4L6M3)
  a 3-demethylubiquinol + S-adenosyl-L-methionine = a ubiquinol + S-adenosyl-L-homocysteine + H(+) [RHEA:44380]
  a 3-demethylubiquinone + S-adenosyl-L-methionine = a ubiquinone + S-adenosyl-L-homocysteine [RHEA:81215]
  a 3,4-dihydroxy-5-(all-trans-polyprenyl)benzoate + S-adenosyl-L-methionine = a 4-hydroxy-3-methoxy-5-(all-trans-polyprenyl)benzoate + S-adenosyl-L-homocysteine + H(+) [RHEA:44452]
Member: 4-hydroxybenzoate polyprenyltransferase (EC 2.5.1.39). Genes: P167DRAFT_537432 (A0A3N4KIW8)
  an all-trans-polyprenyl diphosphate + 4-hydroxybenzoate = a 4-hydroxy-3-(all-trans-polyprenyl)benzoate + diphosphate [RHEA:44504]
Member: 3-demethoxyubiquinol 3-hydroxylase (EC 1.14.99.60). Genes: COQ7 (P167DRAFT_535067, A0A3N4KVA8)
  a 5-methoxy-2-methyl-3-(all-trans-polyprenyl)benzene-1,4-diol + AH2 + O2 = a 3-demethylubiquinol + A + H2O [RHEA:50908]
Member: 4-hydroxy-3-methoxy-5-polyprenylbenzoate decarboxylase (EC 4.1.1.130). Genes: COQ4 (P167DRAFT_560164, A0A3N4KG15)
  a 4-hydroxy-3-methoxy-5-(all-trans-polyprenyl)benzoate + H(+) = a 2-methoxy-6-(all-trans-polyprenyl)phenol + CO2 [RHEA:81179]
Member: 2-methoxy-6-polyprenylphenol 4-hydroxylase (EC 1.14.15.46); 4-hydroxy-3-polyprenylbenzoate 5-hydroxylase (EC 1.14.15.45). Genes: COQ6 (P167DRAFT_491452, A0A3N4KHT2)
  a 2-methoxy-6-(all-trans-polyprenyl)phenol + 2 reduced [2Fe-2S]-[ferredoxin] + O2 + 2 H(+) = a 2-methoxy-6-(all-trans-polyprenyl)benzene-1,4-diol + 2 oxidized [2Fe-2S]-[ferredoxin] + H2O [RHEA:81183]
  a 4-hydroxy-3-(all-trans-polyprenyl)benzoate + 2 reduced [2Fe-2S]-[ferredoxin] + O2 + 2 H(+) = a 3,4-dihydroxy-5-(all-trans-polyprenyl)benzoate + 2 oxidized [2Fe-2S]-[ferredoxin] + H2O [RHEA:81195]
Other members. Genes: P167DRAFT_555974 (A0A3N4K8E2)

Pathway: ubiquinone biosynthesis (cofactor biosynthesis) in Morchella conica CCBAS932.
